A KEGG organism pathway
Organism: Fretibacterium fastidiosum (Prokaryotes > Bacteria > Synergistota > Fretibacterium)
Derived from the reference map by orthology, which does not show that the pathway is active here.
Only part of this genome's gene assignments is listed here.

## Reaction sequence 1 (genes listed for only part of it)
(1) IMP => N6-(1,2-Dicarboxyethyl)-AMP. GTP + IMP + L-Aspartate <=> GDP + Orthophosphate + N6-(1,2-Dicarboxyethyl)-AMP (R01135, EC 6.3.4.4). Catalysed by adenylosuccinate synthase: SY1_22570.
(2) N6-(1,2-Dicarboxyethyl)-AMP => AMP. Reaction R01083.
(3) AMP <=> ADP. ATP + AMP <=> 2 ADP (R00127, EC 2.7.4.3). Catalysed by adenylate kinase: SY1_08650.
(4) ADP <=> ATP. Reaction R00331.

## Reaction sequence 2 (genes listed for only part of it)
(1) IMP => Xanthosine 5'-phosphate. IMP + NAD+ + H2O <=> Xanthosine 5'-phosphate + NADH + H+ (R01130, EC 1.1.1.205). Catalysed by IMP dehydrogenase: SY1_15340.
(2) Xanthosine 5'-phosphate => GMP. Reaction R01230 or R01231.
(3) GMP <=> GDP. ATP + GMP <=> ADP + GDP (R00332, EC 2.7.4.8). Catalysed by guanylate kinase: SY1_13080.
(4) GDP <=> GTP. Reaction R00330.

## Reaction sequence 3 (genes listed for only part of it)
(1) GMP => Guanosine. GMP + H2O <=> Guanosine + Orthophosphate (R01227, EC 3.1.3.5). Catalysed by 5'-nucleotidase / UDP-sugar diphosphatase: SY1_15220.
(2) Guanosine <=> Guanine. Guanosine + Orthophosphate <=> Guanine + alpha-D-Ribose 1-phosphate (R02147, EC 2.4.2.1). Catalysed by purine-nucleoside phosphorylase: SY1_11580.
(3) Guanine => Xanthine. Reaction R01676.
(4) Xanthine => Urate. Reaction R02103 or R02107.

## Further reactions
- 1-(5-Phospho-D-ribosyl)-5-amino-4-imidazolecarboxylate <=> 1-(5'-Phosphoribosyl)-5-amino-4-(N-succinocarboxamide)-imidazole. ATP + 1-(5-Phospho-D-ribosyl)-5-amino-4-imidazolecarboxylate + L-Aspartate <=> ADP + Orthophosphate + 1-(5'-Phosphoribosyl)-5-amino-4-(N-succinocarboxamide)-imidazole (R04591, EC 6.3.2.6). Catalysed by phosphoribosylaminoimidazole-succinocarboxamide synthase: SY1_01320.
- IMP => Inosine. IMP + H2O <=> Inosine + Orthophosphate (R01126, EC 3.1.3.5). Catalysed by 5'-nucleotidase / UDP-sugar diphosphatase: SY1_15220.
- AMP => Adenosine. AMP + H2O <=> Adenosine + Orthophosphate (R00183, EC 3.1.3.5). Catalysed by 5'-nucleotidase / UDP-sugar diphosphatase: SY1_15220.
- Inosine <=> Hypoxanthine. Inosine + Orthophosphate <=> Hypoxanthine + alpha-D-Ribose 1-phosphate (R01863, EC 2.4.2.1). Catalysed by purine-nucleoside phosphorylase: SY1_11580.
- D-Ribose 5-phosphate => 5-Phospho-alpha-D-ribose 1-diphosphate. ATP + D-Ribose 5-phosphate <=> AMP + 5-Phospho-alpha-D-ribose 1-diphosphate (R01049, EC 2.7.6.1). Catalysed by ribose-phosphate pyrophosphokinase: SY1_00530.
- Adenine => Hypoxanthine. Adenine + H2O <=> Hypoxanthine + Ammonia (R01244, EC 3.5.4.2). Catalysed by adenine deaminase: SY1_18740.
- Hypoxanthine => IMP. IMP + Diphosphate <=> Hypoxanthine + 5-Phospho-alpha-D-ribose 1-diphosphate (R01132, EC 2.4.2.8). Catalysed by hypoxanthine phosphoribosyltransferase: SY1_07050.
- Adenine <=> Deoxyadenosine. Deoxyadenosine + Orthophosphate <=> Adenine + 2-Deoxy-D-ribose 1-phosphate (R02557, EC 2.4.2.1). Catalysed by purine-nucleoside phosphorylase: SY1_11580.
- dAMP <=> dADP. ATP + dAMP <=> ADP + dADP (R01547, EC 2.7.4.3). Catalysed by adenylate kinase: SY1_08650.
- dAMP <=> Deoxyadenosine. dAMP + H2O <=> Deoxyadenosine + Orthophosphate (R02088, EC 3.1.3.5). Catalysed by 5'-nucleotidase / UDP-sugar diphosphatase: SY1_15220.
- Deoxyinosine <=> Hypoxanthine. Deoxyinosine + Orthophosphate <=> Hypoxanthine + 2-Deoxy-D-ribose 1-phosphate (R02748, EC 2.4.2.1). Catalysed by purine-nucleoside phosphorylase: SY1_11580.
- Adenosine <=> Adenine. Adenosine + Orthophosphate <=> Adenine + alpha-D-Ribose 1-phosphate (R01561, EC 2.4.2.1). Catalysed by purine-nucleoside phosphorylase: SY1_11580.
- Xanthine => Xanthosine 5'-phosphate. Xanthosine 5'-phosphate + Diphosphate <=> Xanthine + 5-Phospho-alpha-D-ribose 1-diphosphate (R02142, EC 2.4.2.8). Catalysed by hypoxanthine phosphoribosyltransferase: SY1_07050.
- Xanthosine 5'-phosphate => Xanthosine. Xanthosine 5'-phosphate + H2O <=> Xanthosine + Orthophosphate (R02719, EC 3.1.3.5). Catalysed by 5'-nucleotidase / UDP-sugar diphosphatase: SY1_15220.
- Xanthosine <=> Xanthine. Xanthosine + Orthophosphate <=> Xanthine + alpha-D-Ribose 1-phosphate (R02297, EC 2.4.2.1). Catalysed by purine-nucleoside phosphorylase: SY1_11580.
- ADP => P1,P4-Bis(5'-adenosyl)tetraphosphate. ADP + ATP <=> Orthophosphate + P1,P4-Bis(5'-adenosyl)tetraphosphate (R00126, EC 2.7.7.53). Catalysed by ATP adenylyltransferase: SY1_04420.
- ATP => dATP. ATP + Formate <=> dATP + CO2 + H2O (R11634, EC 1.1.98.6). Catalysed by ribonucleoside-triphosphate reductase (formate): SY1_17350.
- Guanine => GMP. GMP + Diphosphate <=> Guanine + 5-Phospho-alpha-D-ribose 1-diphosphate (R01229, EC 2.4.2.8). Catalysed by hypoxanthine phosphoribosyltransferase: SY1_07050.
- dGTP => dGMP. dGTP + H2O <=> dGMP + Diphosphate (R01855, EC 3.6.1.-). Catalysed by XTP/dITP diphosphohydrolase: SY1_18040.
- dGMP <=> Deoxyguanosine. dGMP + H2O <=> Deoxyguanosine + Orthophosphate (R01968, EC 3.1.3.5). Catalysed by 5'-nucleotidase / UDP-sugar diphosphatase: SY1_15220.
- dGMP <=> dGDP. ATP + dGMP <=> ADP + dGDP (R02090, EC 2.7.4.8). Catalysed by guanylate kinase: SY1_13080.
- dZMP => dZDP. dZMP + ATP <=> dZDP + ADP (R12852, EC 2.7.4.8). Catalysed by guanylate kinase: SY1_13080.
- Deoxyguanosine <=> Guanine. Deoxyguanosine + Orthophosphate <=> Guanine + 2-Deoxy-D-ribose 1-phosphate (R01969, EC 2.4.2.1). Catalysed by purine-nucleoside phosphorylase: SY1_11580.
- Guanosine 3'-diphosphate 5'-triphosphate <=> Guanosine 3',5'-bis(diphosphate). Guanosine 3'-diphosphate 5'-triphosphate + H2O <=> Guanosine 3',5'-bis(diphosphate) + Orthophosphate (R03409, EC 3.6.1.11, 3.6.1.40). Catalysed by exopolyphosphatase / guanosine-5'-triphosphate,3'-diphosphate pyrophosphatase: SY1_00740.
- GTP => dGTP. GTP + Formate <=> dGTP + CO2 + H2O (R11633, EC 1.1.98.6). Catalysed by ribonucleoside-triphosphate reductase (formate): SY1_17350.
- ITP => IMP. ITP + H2O <=> IMP + Diphosphate (R00720, EC 3.6.1.66). Catalysed by XTP/dITP diphosphohydrolase: SY1_18040.
- ADP-ribose => D-Ribose 5-phosphate. ADP-ribose + H2O <=> AMP + D-Ribose 5-phosphate (R01054, EC 3.6.1.13, 3.6.1.-). Catalysed by ADP-ribose diphosphatase: SY1_12400.
- alpha-D-Ribose 1-phosphate <=> D-Ribose 5-phosphate (R01057, EC 5.4.2.2). Catalysed by phosphomannomutase / phosphoglucomutase: SY1_23220.
- XTP => Xanthosine 5'-phosphate. XTP + H2O <=> Xanthosine 5'-phosphate + Diphosphate (R02720, EC 3.6.1.66). Catalysed by XTP/dITP diphosphohydrolase: SY1_18040.
- dITP => 2'-Deoxyinosine 5'-phosphate. dITP + H2O <=> 2'-Deoxyinosine 5'-phosphate + Diphosphate (R03531, EC 3.6.1.66). Catalysed by XTP/dITP diphosphohydrolase: SY1_18040.
- 2',3'-Cyclic AMP => 3'-AMP. 2',3'-Cyclic AMP + H2O <=> 3'-AMP (R03537, EC 3.1.4.16). Catalysed by 2',3'-cyclic-nucleotide 2'-phosphodiesterase: SY1_00190.
- 2',3'-Cyclic GMP => Guanosine 3'-phosphate. 2',3'-Cyclic GMP + H2O <=> Guanosine 3'-phosphate (R05135, EC 3.1.4.16). Catalysed by 2',3'-cyclic-nucleotide 2'-phosphodiesterase: SY1_00190.
- Adenylyl sulfate => P1,P4-Bis(5'-adenosyl)tetraphosphate. Adenylyl sulfate + ATP <=> Sulfate + P1,P4-Bis(5'-adenosyl)tetraphosphate (R01618, EC 2.7.7.53). Catalysed by ATP adenylyltransferase: SY1_04420.

Name of this pathway: Purine metabolism - Fretibacterium fastidiosum
KEGG pathway sbr00230
Class: Metabolism > Nucleotide metabolism

## Modules complete in this genome
- PRPP biosynthesis, ribose-5P => PRPP (M00005)
